# RNA processing > pre-mRNA splicing > U12-type-intron-specific minor spliceosome > U11/U12 small nuclear ribonucleoprotein particle (snRNP) > protein factor (U11/U12-25K)

Organism: Capsicum annuum
Source: MapMan bin assignment (PLAZA 5.0)

Genes assigned to this bin (1):
- CAN.G691.13

Identifier: 16.2.4.2.2
Parent bin: RNA processing > pre-mRNA splicing > U12-type-intron-specific minor spliceosome > U11/U12 small nuclear ribonucleoprotein particle (snRNP)
